One subsystem of EMBL GEMs Nocardiopsis trehalosi NBRC 14201, a genome-scale metabolic model of Nocardiopsis trehalosi NBRC 14201: 3 reactions and 3 genes.
The model file names no subsystems; reactions are grouped by the subsystem or pathway that their identifiers have in BiGG, VMH, KEGG or MetaCyc, so a group may be only a fragment of its pathway.

reaction | equation | compartment | EC | gene rule | PMID
Glyoxalate carboligase | 2 Glyoxylate + H+ → 2-Hydroxy-3-oxopropanoate + CO2 | cytosol | 4.1.1.47 | WP_067974943.1 | -
Glycerate kinase | ATP + (R)-Glycerate → 3-Phospho-D-glycerate + ADP + H+ | cytosol | 2.7.1.31 | WP_067969120.1 | -
Glycolate dehydrogenase (NAD) | Glyoxylate + H+ + NADH → Glycolate + NAD+ | cytosol | 1.1.1.79 | WP_067965961.1 | -

Subsystem: Glyoxylate Metabolism